One subsystem of Vibrio_splendidus_S52_bc47__testmultiplegenomes_RAST_fbamodel_SEED_model (TheMEMOLab/SalmonMicrobialGenomeAtlas_SMGA), a genome-scale metabolic model of Vibrio splendidus: 6 reactions and 6 genes.
The model file names no subsystems; reactions are grouped by the subsystem or pathway that their identifiers have in BiGG, VMH, KEGG or MetaCyc, so a group may be only a fragment of its pathway.

1. D-Fructose 1-phosphate D-glyceraldehyde-3-phosphate-lyase, EC 4.1.2.13
   D-fructose-1-phosphate <=> Glycerone-phosphate + D-Glyceraldehyde  (cytosol_0)
   Genes: Vibrio_splendidus_S52_bc47__testmultiplegenomes.RAST.CDS.1503

2. Protein-N(pai)-phosphohistidine:sugar N(pai)-phosphotransferase, EC 2.7.1.69
   L-Sorbose + Protein N-pros-phosphohistidine <=> L-Sorbose 1P + Protein histidine  (cytosol_0)
   Genes: Vibrio_splendidus_S52_bc47__testmultiplegenomes.RAST.CDS.4035

3. ATP:D-fructose-1-phosphate 6-phosphotransferase, EC 2.7.1.56
   ATP + D-fructose-1-phosphate => ADP + H+ + D-fructose-1,6-bisphosphate  (cytosol_0)
   Genes: Vibrio_splendidus_S52_bc47__testmultiplegenomes.RAST.CDS.3223

4. D-Mannose 6-phosphate 1,6-phosphomutase, EC 5.4.2.8
   D-mannose-6-phosphate <=> D-Mannose1-phosphate  (cytosol_0)
   Genes: Vibrio_splendidus_S52_bc47__testmultiplegenomes.RAST.CDS.4713 or Vibrio_splendidus_S52_bc47__testmultiplegenomes.RAST.CDS.4728

5. GTP:alpha-D-mannose-1-phosphate guanylyltransferase, EC 2.7.7.13
   GTP + D-Mannose1-phosphate => PPi + GDP-mannose  (cytosol_0)
   Genes: Vibrio_splendidus_S52_bc47__testmultiplegenomes.RAST.CDS.4729

6. GDP:D-mannose-1-phosphate guanylyltransferase, EC 2.7.7.22
   GDP + D-Mannose1-phosphate => Phosphate + GDP-mannose  (cytosol_0)
   Genes: Vibrio_splendidus_S52_bc47__testmultiplegenomes.RAST.CDS.4729

Genes: Vibrio_splendidus_S52_bc47__testmultiplegenomes.RAST.CDS.1503, Vibrio_splendidus_S52_bc47__testmultiplegenomes.RAST.CDS.4729, Vibrio_splendidus_S52_bc47__testmultiplegenomes.RAST.CDS.4035, Vibrio_splendidus_S52_bc47__testmultiplegenomes.RAST.CDS.3223, Vibrio_splendidus_S52_bc47__testmultiplegenomes.RAST.CDS.4713, Vibrio_splendidus_S52_bc47__testmultiplegenomes.RAST.CDS.4728

Subsystem: Fructose and mannose metabolism